One subsystem of EMBL GEMs Castellaniella defragrans 65Phen, a genome-scale metabolic model of Castellaniella defragrans 65Phen: 9 reactions.
The model file names no subsystems; reactions are grouped by the subsystem or pathway that their identifiers have in BiGG, VMH, KEGG or MetaCyc, so a group may be only a fragment of its pathway.

1. FASm220
   3 H+ + (S)-Methylmalonyl-CoA + 2 NADPH + Arachidic acid -> CO2 + CoA + H2O + 2 NADP+ + Methyl behenic acid  (cytosol)

2. FASm240
   3 H+ + (S)-Methylmalonyl-CoA + 2 NADPH + Methyl behenic acid -> CO2 + CoA + H2O + 2 NADP+ + Dimethyl lignoceric acid  (cytosol)

3. FASm260
   3 H+ + (S)-Methylmalonyl-CoA + 2 NADPH + Dimethyl lignoceric acid -> CO2 + CoA + H2O + 2 NADP+ + Tri-methyl hexacosanoate  (cytosol)

4. FASm280
   3 H+ + (S)-Methylmalonyl-CoA + 2 NADPH + Tri-methyl hexacosanoate -> CO2 + CoA + H2O + 2 NADP+ + Tetra-methyl octacosanoate  (cytosol)

5. PDIMAS
   2 H+ + 2 Tetra-methyl octacosanoate + Phthiocerol A -> 2 H2O + Phthiocerol dimycocerosate A (Mtb)  (cytosol)

6. PREPTHS
   14 H+ + 2 Malonyl-CoA + 2 (S)-Methylmalonyl-CoA + 10 NADPH + Eicosanoyl-ACP (n-C20:0) -> 2 CO2 + 4 CoA + 5 H2O + 10 NADP+ + Phthiocerol precursor bound ACP  (cytosol)

7. PREPHACPH
   H2O + Phthiocerol precursor bound ACP -> Acyl carrier protein + H+ + Phthiocerol precursor  (cytosol)

8. PHTHDLS
   H+ + Phthiocerol precursor -> CO2 + Phthiodolone  (cytosol)

9. PHTHS
   S-Adenosyl-L-methionine + NADPH + Phthiodolone -> S-Adenosyl-L-homocysteine + NADP+ + Phthiocerol A  (cytosol)

Subsystem: Membrane Metabolism